EMBL GEMs Hyphomicrobium sulfonivorans WDL6: Membrane Lipid Metabolism
Organism: Hyphomicrobium sulfonivorans WDL6
57 reactions and 25 genes.
The model file names no subsystems; reactions are grouped by the subsystem or pathway that their identifiers have in BiGG, VMH, KEGG or MetaCyc, so a group may be only a fragment of its pathway.

reaction | equation | compartment | EC | gene rule | PMID
Acyl-CoA dehydrogenase (butanoyl-CoA) | Butanoyl-CoA + Flavin adenine dinucleotide oxidized ⇌ Crotonoyl-CoA + Flavin adenine dinucleotide reduced | cytosol | 1.3.99.3 | WP_068459994.1 or WP_068460239.1 or WP_068462021.1 or WP_083509374.1 | -
3-hydroxyacyl-CoA dehydratase (3-hydroxybutanoyl-CoA) | (S)-3-Hydroxybutanoyl-CoA ⇌ Crotonoyl-CoA + H2O | cytosol | 4.2.1.55 | WP_068458936.1 or WP_068462498.1 | -
Acyl-CoA dehydrogenase (hexanoyl-CoA) | Flavin adenine dinucleotide oxidized + Hexanoyl-CoA (n-C6:0CoA) ⇌ Flavin adenine dinucleotide reduced + Trans-Hex-2-enoyl-CoA | cytosol | 1.3.99.3 | WP_068459994.1 or WP_068460239.1 or WP_068462021.1 or WP_083509374.1 | -
3-hydroxyacyl-CoA dehydratase (3-hydroxyhexanoyl-CoA) | (S)-3-Hydroxyhexanoyl-CoA ⇌ H2O + Trans-Hex-2-enoyl-CoA | cytosol | 4.2.1.74 | WP_068458936.1 or WP_068462498.1 | -
Acyl-CoA dehydrogenase (octanoyl-CoA) | Flavin adenine dinucleotide oxidized + Octanoyl-CoA (n-C8:0CoA) ⇌ Flavin adenine dinucleotide reduced + Trans-Oct-2-enoyl-CoA | cytosol | 1.3.99.3 | WP_068459994.1 or WP_068460239.1 or WP_083509374.1 | -
3-hydroxyacyl-CoA dehydratase (3-hydroxyoctanoyl-CoA) | (S)-3-Hydroxyoctanoyl-CoA ⇌ H2O + Trans-Oct-2-enoyl-CoA | cytosol | 4.2.1.74 | WP_068458936.1 or WP_068462498.1 | -
Acyl-CoA dehydrogenase (dodecanoyl-CoA) | Dodecanoyl-CoA (n-C12:0CoA) + Flavin adenine dinucleotide oxidized → Trans-Dodec-2-enoyl-CoA + Flavin adenine dinucleotide reduced | cytosol | 1.3.99.3 | WP_068459994.1 or WP_068460239.1 or WP_083509374.1 | -
3-hydroxyacyl-CoA dehydratase (3-hydroxydodecanoyl-CoA) | (S)-3-Hydroxydodecanoyl-CoA ⇌ Trans-Dodec-2-enoyl-CoA + H2O | cytosol | 4.2.1.74 | WP_068458936.1 or WP_068462498.1 | -
Acyl-CoA dehydrogenase (tetradecanoyl-CoA) | Flavin adenine dinucleotide oxidized + Tetradecanoyl-CoA (n-C14:0CoA) ⇌ Flavin adenine dinucleotide reduced + Trans-Tetradec-2-enoyl-CoA | cytosol | 1.3.99.3 | WP_068459994.1 or WP_068460239.1 or WP_083509374.1 | -
3-cis-2-trans-enoyl-CoA isomerase | Tetradecenoyl-CoA (n-C14:1CoA) ⇌ Trans-Tetradec-2-enoyl-CoA | cytosol | 5.3.3.8 | WP_068462498.1 or WP_083509770.1 | -
3-hydroxyacyl-CoA dehydratase (3-hydroxytetradecanoyl-CoA) | (S)-3-Hydroxytetradecanoyl-CoA ⇌ H2O + Trans-Tetradec-2-enoyl-CoA | cytosol | 4.2.1.74 | WP_068458936.1 or WP_068462498.1 | -
Acyl-CoA dehydrogenase (octadecanoyl-CoA) | Flavin adenine dinucleotide oxidized + Stearoyl-CoA (n-C18:0CoA) ⇌ Flavin adenine dinucleotide reduced + Trans-Octadec-2-enoyl-CoA | cytosol | - | WP_068459994.1 or WP_068460239.1 or WP_083509374.1 | -
3-cis-2-trans-enoyl-CoA isomerase | Octadecenoyl-CoA (n-C18:1CoA) ⇌ Trans-Octadec-2-enoyl-CoA | cytosol | 5.3.3.8 | WP_068462498.1 or WP_083509770.1 | -
3-hydroxyacyl-CoA dehydratase (3-hydroxyoctadecanoyl-CoA) | (S)-3-Hydroxyoctadecanoyl-CoA ⇌ H2O + Trans-Octadec-2-enoyl-CoA | cytosol | 4.2.1.134 | WP_068458936.1 or WP_068462498.1 | -
3-cis-2-trans-enoyl-CoA isomerase | Hexadecenoyl-CoA (n-C16:1CoA) ⇌ Trans-Hexadec-2-enoyl-CoA | cytosol | 5.3.3.8 | WP_068462498.1 or WP_083509770.1 | -
Acyl-CoA dehydrogenase (hexadecanoyl-CoA) | Flavin adenine dinucleotide oxidized + Palmitoyl-CoA (n-C16:0CoA) ⇌ Flavin adenine dinucleotide reduced + Trans-Hexadec-2-enoyl-CoA | cytosol | 1.3.99.3 | WP_068459994.1 or WP_068460239.1 or WP_083509374.1 | -
3-hydroxyacyl-CoA dehydratase (3-hydroxyhexadecanoyl-CoA) | (S)-3-Hydroxyhexadecanoyl-CoA ⇌ H2O + Trans-Hexadec-2-enoyl-CoA | cytosol | 4.2.1.74 | WP_068458936.1 or WP_068462498.1 | -
Acetyl-CoA C-acetyltransferase | 2 Acetyl-CoA ⇌ Acetoacetyl-CoA + Coenzyme A | cytosol | 2.3.1.9 | WP_068458935.1 or WP_068463188.1 or WP_068463207.1 | -
3-hydroxyacyl-CoA dehydrogenase (acetoacetyl-CoA) | Acetoacetyl-CoA + H+ + Nicotinamide adenine dinucleotide - reduced ⇌ (S)-3-Hydroxybutanoyl-CoA + Nicotinamide adenine dinucleotide | cytosol | 1.1.1.35 | WP_068458936.1 or WP_068459665.1 | -
3-hydroxyacyl-CoA dehydrogenase (acetoacetyl-CoA) | (S)-3-Hydroxybutanoyl-CoA + Nicotinamide adenine dinucleotide → Acetoacetyl-CoA + H+ + Nicotinamide adenine dinucleotide - reduced | cytosol | 1.1.1.35 | WP_068458936.1 or WP_083509770.1 | -
3-ketoacyl-CoA thiolase | Acetoacetyl-CoA + Coenzyme A → 2 Acetyl-CoA | cytosol | 2.3.1.9 | WP_068458935.1 | -
Acetyl-CoA C-acyltransferase (butanoyl-CoA) (r) | Acetyl-CoA + Butanoyl-CoA ⇌ 3-Oxohexanoyl-CoA + Coenzyme A | cytosol | 2.3.1.9 | WP_068458935.1 or WP_068463207.1 | -
3-hydroxyacyl-CoA dehydrogenase (3-oxohexanoyl-CoA) | 3-Oxohexanoyl-CoA + H+ + Nicotinamide adenine dinucleotide - reduced ⇌ (S)-3-Hydroxyhexanoyl-CoA + Nicotinamide adenine dinucleotide | cytosol | 1.1.1.35 | WP_068458936.1 or WP_068459665.1 | -
3-hydroxyacyl-CoA dehydrogenase (3-oxohexanoyl-CoA) | (S)-3-Hydroxyhexanoyl-CoA + Nicotinamide adenine dinucleotide → 3-Oxohexanoyl-CoA + H+ + Nicotinamide adenine dinucleotide - reduced | cytosol | 1.1.1.35 | WP_068458936.1 or WP_083509770.1 | -
Acetyl-CoA C-acyltransferase (hexanoyl-CoA) (r) | Acetyl-CoA + Hexanoyl-CoA (n-C6:0CoA) ⇌ 3-Oxooctanoyl-CoA + Coenzyme A | cytosol | 2.3.1.9 | WP_068458935.1 or WP_068463207.1 | -
3-hydroxyacyl-CoA dehydrogenase (3-oxooctanoyl-CoA) | 3-Oxooctanoyl-CoA + H+ + Nicotinamide adenine dinucleotide - reduced ⇌ (S)-3-Hydroxyoctanoyl-CoA + Nicotinamide adenine dinucleotide | cytosol | 1.1.1.35 | WP_068458936.1 or WP_068459665.1 | -
3-hydroxyacyl-CoA dehydrogenase (3-oxooctanoyl-CoA) | (S)-3-Hydroxyoctanoyl-CoA + Nicotinamide adenine dinucleotide → 3-Oxooctanoyl-CoA + H+ + Nicotinamide adenine dinucleotide - reduced | cytosol | 1.1.1.35 | WP_068458936.1 or WP_083509770.1 | -
Acetyl-CoA C-acyltransferase (octanoyl-CoA) (r) | Acetyl-CoA + Octanoyl-CoA (n-C8:0CoA) ⇌ 3-Oxodecanoyl-CoA + Coenzyme A | cytosol | 2.3.1.9 | WP_068458935.1 or WP_068463207.1 | -
3-hydroxyacyl-CoA dehydrogenase (3-oxodecanoyl-CoA) | 3-Oxodecanoyl-CoA + H+ + Nicotinamide adenine dinucleotide - reduced ⇌ (S)-3-Hydroxydecanoyl-CoA + Nicotinamide adenine dinucleotide | cytosol | 1.1.1.35 | WP_068458936.1 or WP_068459665.1 | -
3-hydroxyacyl-CoA dehydratase (3-hydroxydecanoyl-CoA) | (S)-3-Hydroxydecanoyl-CoA ⇌ Trans-Dec-2-enoyl-CoA + H2O | cytosol | 4.2.1.74 | WP_068458936.1 or WP_068462498.1 | -
Acyl-CoA dehydrogenase (decanoyl-CoA) | Decanoyl-CoA (n-C10:0CoA) + Flavin adenine dinucleotide oxidized ⇌ Trans-Dec-2-enoyl-CoA + Flavin adenine dinucleotide reduced | cytosol | 1.3.99.3 | WP_068459994.1 or WP_068460239.1 or WP_083509374.1 | -
3-hydroxyacyl-CoA dehydrogenase (3-oxodecanoyl-CoA) | (S)-3-Hydroxydecanoyl-CoA + Nicotinamide adenine dinucleotide → 3-Oxodecanoyl-CoA + H+ + Nicotinamide adenine dinucleotide - reduced | cytosol | 1.1.1.35 | WP_068458936.1 or WP_083509770.1 | -
Acetyl-CoA C-acyltransferase (dodecanoyl-CoA) (r) | Acetyl-CoA + Dodecanoyl-CoA (n-C12:0CoA) ⇌ 3-Oxotetradecanoyl-CoA + Coenzyme A | cytosol | 2.3.1.9 | WP_068458935.1 or WP_068463207.1 | -
3-hydroxyacyl-CoA dehydrogenase (3-oxotetradecanoyl-CoA) | 3-Oxotetradecanoyl-CoA + H+ + Nicotinamide adenine dinucleotide - reduced ⇌ (S)-3-Hydroxytetradecanoyl-CoA + Nicotinamide adenine dinucleotide | cytosol | 1.1.1.35 | WP_068458936.1 or WP_068459665.1 | -
3-hydroxyacyl-CoA dehydrogenase (3-oxotetradecanoyl-CoA) | (S)-3-Hydroxytetradecanoyl-CoA + Nicotinamide adenine dinucleotide → 3-Oxotetradecanoyl-CoA + H+ + Nicotinamide adenine dinucleotide - reduced | cytosol | 1.1.1.35 | WP_068458936.1 or WP_083509770.1 | -
Acetyl-CoA C-acyltransferase (tetradecanoyl-CoA) (r) | Acetyl-CoA + Tetradecanoyl-CoA (n-C14:0CoA) ⇌ 3-Oxohexadecanoyl-CoA + Coenzyme A | cytosol | 2.3.1.9 | WP_068458935.1 or WP_068463207.1 | -
3-hydroxyacyl-CoA dehydrogenase (3-oxohexadecanoyl-CoA) | 3-Oxohexadecanoyl-CoA + H+ + Nicotinamide adenine dinucleotide - reduced ⇌ (S)-3-Hydroxyhexadecanoyl-CoA + Nicotinamide adenine dinucleotide | cytosol | 1.1.1.35 | WP_068458936.1 or WP_068459665.1 | -
3-hydroxyacyl-CoA dehydrogenase (3-oxohexadecanoyl-CoA) | (S)-3-Hydroxyhexadecanoyl-CoA + Nicotinamide adenine dinucleotide → 3-Oxohexadecanoyl-CoA + H+ + Nicotinamide adenine dinucleotide - reduced | cytosol | 1.1.1.35 | WP_068458936.1 or WP_083509770.1 | -
Acetyl-CoA acyltransferase (hexadecanoyl-CoA), (r) | 3-Oxooctadecanoyl-CoA + Coenzyme A ⇌ Acetyl-CoA + Palmitoyl-CoA (n-C16:0CoA) | cytosol | - | WP_068458935.1 or WP_068463207.1 | -
Acetyl-CoA carboxylase | Acetyl-CoA + ATP + Bicarbonate → ADP + H+ + Malonyl-CoA + Phosphate | cytosol | 6.4.1.2 | WP_068460071.1 and WP_068460121.1 and WP_068460665.1 and WP_068462784.1 | -
Malonyl-CoA-ACP transacylase | Acyl carrier protein + Malonyl-CoA ⇌ Coenzyme A + Malonyl-[acyl-carrier protein] | cytosol | 2.3.1.86 | WP_068462593.1 or (WP_068462321.1 and WP_068462593.1) | -
Fatty acid biosynthesis (n-C12:0) | Acetoacetyl-ACP + 14 H+ + 4 Malonyl-[acyl-carrier protein] + 10 Nicotinamide adenine dinucleotide phosphate - reduced → 4 Acyl carrier protein + 4 CO2 + Dodecanoyl-ACP (n-C12:0ACP) + 5 H2O + 10 Nicotinamide adenine dinucleotide phosphate | cytosol | - | (WP_068460486.1 and WP_068462182.1 and WP_068462323.1 and WP_068464013.1) or (WP_068460486.1 and WP_068462318.1 and WP_068462323.1 and WP_068464013.1) or (WP_068462182.1 and WP_068462184.1 and WP_068462323.1 and WP_068464013.1) or (WP_068462184.1 and WP_068462318.1 and WP_068462323.1 and WP_068464013.1) | -
Acetyl-CoA ACP transacylase | Acyl carrier protein + Acetyl-CoA ⇌ Acetyl-ACP + Coenzyme A | cytosol | 2.3.1.86 | WP_068459231.1 or WP_068462182.1 or WP_068462318.1 or (WP_068459231.1 and WP_068462321.1) | -
Beta-ketoacyl-ACP synthase | Acetyl-ACP + H+ + Malonyl-[acyl-carrier protein] → Acyl carrier protein + Acetoacetyl-ACP + CO2 | cytosol | 2.3.1.86 | WP_068458928.1 or WP_068459231.1 or WP_068462182.1 or WP_068462318.1 | -
Fatty acid biosynthesis (n-C14:0) | Acetoacetyl-ACP + 17 H+ + 5 Malonyl-[acyl-carrier protein] + 12 Nicotinamide adenine dinucleotide phosphate - reduced → 5 Acyl carrier protein + 5 CO2 + 6 H2O + Myristoyl-ACP (n-C14:0ACP) + 12 Nicotinamide adenine dinucleotide phosphate | cytosol | - | (WP_068460486.1 and WP_068462182.1 and WP_068462323.1 and WP_068464013.1) or (WP_068460486.1 and WP_068462318.1 and WP_068462323.1 and WP_068464013.1) or (WP_068462182.1 and WP_068462184.1 and WP_068462323.1 and WP_068464013.1) or (WP_068462184.1 and WP_068462318.1 and WP_068462323.1 and WP_068464013.1) | -
Fatty acid biosynthesis (n-C14:1) | Acetoacetyl-ACP + 16 H+ + 5 Malonyl-[acyl-carrier protein] + 11 Nicotinamide adenine dinucleotide phosphate - reduced → 5 Acyl carrier protein + 5 CO2 + 6 H2O + 11 Nicotinamide adenine dinucleotide phosphate + Cis-tetradec-7-enoyl-[acyl-carrier protein] (n-C14:1) | cytosol | - | WP_068460486.1 and WP_068462182.1 and WP_068462184.1 and WP_068462323.1 and WP_068464013.1 | -
Fatty acid biosynthesis (n-C16:0) | Acetoacetyl-ACP + 20 H+ + 6 Malonyl-[acyl-carrier protein] + 14 Nicotinamide adenine dinucleotide phosphate - reduced → 6 Acyl carrier protein + 6 CO2 + 7 H2O + 14 Nicotinamide adenine dinucleotide phosphate + Palmitoyl-ACP (n-C16:0ACP) | cytosol | - | (WP_068460486.1 and WP_068462182.1 and WP_068462323.1 and WP_068464013.1) or (WP_068460486.1 and WP_068462318.1 and WP_068462323.1 and WP_068464013.1) or (WP_068462182.1 and WP_068462184.1 and WP_068462323.1 and WP_068464013.1) or (WP_068462184.1 and WP_068462318.1 and WP_068462323.1 and WP_068464013.1) | -
Fatty acid biosynthesis (n-C16:1) | Acetoacetyl-ACP + 19 H+ + 6 Malonyl-[acyl-carrier protein] + 13 Nicotinamide adenine dinucleotide phosphate - reduced → 6 Acyl carrier protein + 6 CO2 + 7 H2O + Cis-hexadec-9-enoyl-[acyl-carrier protein] (n-C16:1) + 13 Nicotinamide adenine dinucleotide phosphate | cytosol | - | WP_068460486.1 and WP_068462182.1 and WP_068462184.1 and WP_068462323.1 and WP_068464013.1 | -
Fatty acid biosynthesis (n-C18:1) | Acetoacetyl-ACP + 22 H+ + 7 Malonyl-[acyl-carrier protein] + 15 Nicotinamide adenine dinucleotide phosphate - reduced → 7 Acyl carrier protein + 7 CO2 + 8 H2O + 15 Nicotinamide adenine dinucleotide phosphate + Cis-octadec-11-enoyl-[acyl-carrier protein] (n-C18:1) | cytosol | - | WP_068460486.1 and WP_068462182.1 and WP_068462184.1 and WP_068462318.1 and WP_068462323.1 and WP_068464013.1 | -
3-hydroxy-myristoyl-ACP synthesis | Dodecanoyl-ACP (n-C12:0ACP) + 2 H+ + Malonyl-[acyl-carrier protein] + Nicotinamide adenine dinucleotide phosphate - reduced → (R)-3-Hydroxytetradecanoyl-[acyl-carrier protein] + Acyl carrier protein + CO2 + Nicotinamide adenine dinucleotide phosphate | cytosol | - | (WP_068462182.1 and WP_068462323.1) or (WP_068462318.1 and WP_068462323.1) | -
Beta-ketoacyl-ACP synthase (2) | Acetyl-CoA + H+ + Malonyl-[acyl-carrier protein] → Acetoacetyl-ACP + CO2 + Coenzyme A | cytosol | 2.3.1.180 | WP_068459231.1 or WP_068462318.1 | -
Malonyl-ACP decarboxylase | H+ + Malonyl-[acyl-carrier protein] → Acetyl-ACP + CO2 | cytosol | 4.1.1.87 | WP_068458928.1 or WP_068459231.1 or WP_068462182.1 or WP_068462318.1 | -
Acetyl-CoA C-acyltransferase (decanoyl-CoA) (r) | 3-Oxododecanoyl-CoA + Coenzyme A → Acetyl-CoA + Decanoyl-CoA (n-C10:0CoA) | cytosol | 2.3.1.9 | WP_068458935.1 or WP_068463207.1 | -
3-hydroxyacyl-CoA dehydrogenase (3-oxododecanoyl-CoA) | 3-Oxododecanoyl-CoA + H+ + Nicotinamide adenine dinucleotide - reduced ⇌ (S)-3-Hydroxydodecanoyl-CoA + Nicotinamide adenine dinucleotide | cytosol | 1.1.1.35 | WP_068458936.1 or WP_068459665.1 | -
3-hydroxyacyl-CoA dehydrogenase (3-oxododecanoyl-CoA) | (S)-3-Hydroxydodecanoyl-CoA + Nicotinamide adenine dinucleotide → 3-Oxododecanoyl-CoA + H+ + Nicotinamide adenine dinucleotide - reduced | cytosol | 1.1.1.35 | WP_068458936.1 or WP_083509770.1 | -
3-hydroxyacyl-CoA dehydrogenase (3-oxooctadecanoyl-CoA), peroxisomal | 3-Oxooctadecanoyl-CoA + H+ + Nicotinamide adenine dinucleotide - reduced ⇌ (S)-3-Hydroxyoctadecanoyl-CoA + Nicotinamide adenine dinucleotide | cytosol | 1.1.1.35 | WP_068458936.1 or WP_068459665.1 | -
3-hydroxyacyl-CoA dehydrogenase (3-oxooctadecanoyl-CoA) | (S)-3-Hydroxyoctadecanoyl-CoA + Nicotinamide adenine dinucleotide → 3-Oxooctadecanoyl-CoA + H+ + Nicotinamide adenine dinucleotide - reduced | cytosol | 1.1.1.35 | WP_068458936.1 or WP_083509770.1 | -